Pathway: Tryptophan metabolism - Mycobacterium branderi
KEGG pathway mbrd00380
Organism: Mycobacterium branderi (Prokaryotes > Bacteria > Actinomycetota > Mycobacterium)
Projected from a reference pathway through KEGG orthologs, so not all of it need apply to this organism.
Class: Metabolism > Amino acid metabolism

Reactions
- 3-Hydroxyanthranilate => Cinnavalininate. 2 3-Hydroxyanthranilate + 4 Oxygen <=> Cinnavalininate + 2 Superoxide + 2 Hydrogen peroxide + 2 H+ (R02670, EC 1.11.1.21, 1.11.1.6). Catalysed by catalase: MBRA_04110, katA_1 (MBRA_12370), katA_2 (MBRA_12380); catalase-peroxidase: katG2 (MBRA_38410).
- Indole-3-acetaldehyde => Indole-3-acetate. Indole-3-acetaldehyde + NAD+ + H2O <=> Indole-3-acetate + NADH + H+ (R02678, EC 1.2.1.3). Catalysed by aldehyde dehydrogenase (NAD+): MBRA_31390, MBRA_32880, MBRA_50400, MBRA_51760, MBRA_55620, MBRA_56760, MBRA_12920, MBRA_14200, MBRA_14700, MBRA_15520, aldA (MBRA_21640).
- (Indol-3-yl)acetamide => Indole-3-acetate. (Indol-3-yl)acetamide + H2O <=> Indole-3-acetate + Ammonia (R03096, EC 3.5.1.4). Catalysed by amidase: amiB2 (MBRA_30490), amiA2 (MBRA_34690), amiC (MBRA_47450), MBRA_02080.
- 3-Hydroxykynurenamine => 4,8-Dihydroxyquinoline. 3-Hydroxykynurenamine + Oxygen <=> 4,8-Dihydroxyquinoline + Ammonia + Hydrogen peroxide (R04907, EC 1.4.3.4). Catalysed by monoamine oxidase: aofH_1 (MBRA_02030), aofH_2 (MBRA_08350).
- 2-Oxoadipate => Glutaryl-CoA. 2-Oxoadipate + CoA + NAD+ <=> Glutaryl-CoA + CO2 + NADH + H+ (R01933, EC 1.2.1.-). Catalysed by dihydrolipoyl dehydrogenase: lpdC (MBRA_09420).
- Glutaryl-CoA => Crotonoyl-CoA. Glutaryl-CoA + Electron-transferring flavoprotein <=> Crotonoyl-CoA + Reduced electron-transferring flavoprotein + CO2 (R02488, EC 1.3.8.6). Catalysed by glutaryl-CoA dehydrogenase: fadE7 (MBRA_10880).
- Crotonoyl-CoA => (S)-3-Hydroxybutanoyl-CoA. (S)-3-Hydroxybutanoyl-CoA <=> Crotonoyl-CoA + H2O (R03026, EC 4.2.1.17). Catalysed by enoyl-CoA hydratase: echA8 (MBRA_26990), echA14 (MBRA_33210), echA12 (MBRA_42420), echA17 (MBRA_49030); 3-hydroxyacyl-CoA dehydrogenase / enoyl-CoA hydratase / 3-hydroxybutyryl-CoA epimerase: fadB (MBRA_24210).
- (S)-3-Hydroxybutanoyl-CoA => Acetoacetyl-CoA. (S)-3-Hydroxybutanoyl-CoA + NAD+ <=> Acetoacetyl-CoA + NADH + H+ (R01975, EC 1.1.1.35). Catalysed by 3-hydroxyacyl-CoA dehydrogenase / enoyl-CoA hydratase / 3-hydroxybutyryl-CoA epimerase: fadB.
- Acetoacetyl-CoA => Acetyl-CoA. 2 Acetyl-CoA <=> CoA + Acetoacetyl-CoA (R00238, EC 2.3.1.9). Catalysed by acetyl-CoA C-acetyltransferase: fadA4 (MBRA_31070), MBRA_31440, MBRA_39200, atoB_2 (MBRA_51020), MBRA_56700, atoB_3 (MBRA_57600), MBRA_57730, MBRA_57960, fadA2 (MBRA_12290), MBRA_20130, MBRA_20270, ltp3 (MBRA_20500), MBRA_21740, fadA (MBRA_24200), MBRA_24940, MBRA_24950, MBRA_25530, fadA3 (MBRA_27020), MBRA_31730.
- 5-Hydroxykynurenamine => 4,6-Dihydroxyquinoline. 5-Hydroxykynurenamine + H2O + Oxygen <=> 4,6-Dihydroxyquinoline + Ammonia + Hydrogen peroxide + H2O (R04908, EC 1.4.3.4). Catalysed by monoamine oxidase: aofH_1, aofH_2.
- Serotonin => 5-Hydroxyindoleacetaldehyde. Serotonin + H2O + Oxygen <=> 5-Hydroxyindoleacetaldehyde + Ammonia + Hydrogen peroxide (R02908, EC 1.4.3.4). Catalysed by monoamine oxidase: aofH_1, aofH_2.
- 5-Hydroxyindoleacetaldehyde => 5-Hydroxyindoleacetate. 5-Hydroxyindoleacetaldehyde + NAD+ + H2O <=> 5-Hydroxyindoleacetate + H+ + NADH (R04903, EC 1.2.1.3). Catalysed by aldehyde dehydrogenase (NAD+): MBRA_31390, MBRA_32880, MBRA_50400, MBRA_51760, MBRA_55620, MBRA_56760, MBRA_12920, MBRA_14200, MBRA_14700, MBRA_15520, aldA.
- Tryptamine => Indole-3-acetaldehyde. Tryptamine + H2O + Oxygen <=> Indole-3-acetaldehyde + Ammonia + Hydrogen peroxide (R02173, EC 1.4.3.4). Catalysed by monoamine oxidase: aofH_1, aofH_2.
